MapMan bin: DNA damage response > nucleotide excision repair (NER) > transcription-coupled nucleotide excision repair (TC-NER) > DNA repair protein (CSB/ERCC6)
Species: Manihot esculenta
Database: MapMan bin assignment (MapMan store resource 540)
Identifier: 14.6.2.2
Parent bin: DNA damage response > nucleotide excision repair (NER) > transcription-coupled nucleotide excision repair (TC-NER)

Genes assigned to this bin (1):
- LOC110629554 (protein CHROMATIN REMODELING 8)
